MapMan bin: Protein translocation > nucleus > nuclear pore complex (NPC) > inner ring > scaffold nucleoporin (CPR5)
Species: Cucumis sativus
Database: MapMan bin assignment (MapMan store resource 536)
Identifier: 23.5.1.2.4
Parent bin: Protein translocation > nucleus > nuclear pore complex (NPC) > inner ring

Genes assigned to this bin (1):
- csav3_6g045960
